Organism: Sphingobium vermicomposti. Proteins placed by automatic annotation (unreviewed entries).

Member: L-erythrulose-1-phosphate isomerase (EC 5.3.1.33). Genes: tpiA (FHS54_001107, A0A846M682)
  L-erythrulose 1-phosphate = D-erythrulose 4-phosphate [RHEA:49588]

Pathway: erythritol degradation (carbohydrate metabolism) in Sphingobium vermicomposti.
